# Multi-process regulation > calcium-dependent signalling > CBL-CIPK calcium sensor and kinase complex > calcium sensor (CBL)

Organism: Oryza sativa ssp. indica
Source: MapMan bin assignment (PLAZA 5.0)

Genes assigned to this bin (9):
OsR498G1019209900.01, OsR498G0101399300.01, OsR498G0101471100.01, OsR498G1220999600.01, OsR498G0101871100.01, OsR498G0511244900.01, OsR498G0203811300.01, OsR498G0306597900.01, OsR498G0203451400.01

Identifier: 27.7.6.1
Parent bin: Multi-process regulation > calcium-dependent signalling > CBL-CIPK calcium sensor and kinase complex
